AMP biosynthesis via de novo pathway in Spirosoma linguale DSM 74

Class: Purine metabolism. Proteins placed by automatic annotation (unreviewed entries).

Sub-pathway: AMP from IMP
Step 1 of 2: adenylosuccinate synthase (EC 6.3.4.4). Genes: purA (Slin_1608, D2QP50)
  IMP + L-aspartate + GTP = N(6)-(1,2-dicarboxyethyl)-AMP + GDP + phosphate + 2 H(+) [RHEA:15753]
Step 2 of 2: adenylosuccinate lyase (EC 4.3.2.2). Genes: Slin_5955 (D2QSY5)
  (2S)-2-[5-amino-1-(5-phospho-beta-D-ribosyl)imidazole-4-carboxamido]succinate = 5-amino-1-(5-phospho-beta-D-ribosyl)imidazole-4-carboxamide + fumarate [RHEA:23920]
  N(6)-(1,2-dicarboxyethyl)-AMP = fumarate + AMP [RHEA:16853]
